Protein homeostasis > ubiquitin-proteasome system > ubiquitin-fold protein conjugation > RUB/NEDD8 conjugation (neddylation) > RUB activating E1 heterodimer
Vaccinium macrocarpon, MapMan bin assignment (PLAZA 5.0)

Identifier: 19.2.2.3.2
Parent bin: Protein homeostasis > ubiquitin-proteasome system > ubiquitin-fold protein conjugation > RUB/NEDD8 conjugation (neddylation)
Child terms with annotated genes: Protein homeostasis > ubiquitin-proteasome system > ubiquitin-fold protein conjugation > RUB/NEDD8 conjugation (neddylation) > RUB activating E1 heterodimer > large component ECR1 (2); Protein homeostasis > ubiquitin-proteasome system > ubiquitin-fold protein conjugation > RUB/NEDD8 conjugation (neddylation) > RUB activating E1 heterodimer > small component AXR1/AXL (1)

Protein homeostasis > ubiquitin-proteasome system > ubiquitin-fold protein conjugation > RUB/NEDD8 conjugation (neddylation) > RUB activating E1 heterodimer > large component ECR1 (2):
vmacro19618, vmacro19827

Protein homeostasis > ubiquitin-proteasome system > ubiquitin-fold protein conjugation > RUB/NEDD8 conjugation (neddylation) > RUB activating E1 heterodimer > small component AXR1/AXL (1):
vmacro12203
